# Histidine metabolism - Azoarcus sp. DD4
KEGG pathway azr00340
Organism: Azoarcus sp. DD4 (Prokaryotes > Bacteria > Betaproteobacteria > Azoarcus)
Genes are placed on KEGG's reference pathway by orthology. The organism may not use every step.
Class: Metabolism > Amino acid metabolism

Histidine biosynthesis, PRPP => histidine (module M00026, complete in this genome)
1. 5-Phospho-alpha-D-ribose 1-diphosphate <=> 1-(5-Phospho-D-ribosyl)-ATP. 1-(5-Phospho-D-ribosyl)-ATP + Diphosphate <=> ATP + 5-Phospho-alpha-D-ribose 1-diphosphate (R01071, EC 2.4.2.17). Catalysed by ATP phosphoribosyltransferase: CJ010_04985; ATP phosphoribosyltransferase regulatory subunit: CJ010_05605.
2. 1-(5-Phospho-D-ribosyl)-ATP => Phosphoribosyl-AMP. 1-(5-Phospho-D-ribosyl)-ATP + H2O <=> Phosphoribosyl-AMP + Diphosphate (R04035, EC 3.6.1.31). Catalysed by phosphoribosyl-ATP pyrophosphohydrolase: CJ010_20420.
3. Phosphoribosyl-AMP => 5-(5-Phospho-D-ribosylaminoformimino)-1-(5-phosphoribosyl)-imidazole-4-carboxamide. Phosphoribosyl-AMP + H2O <=> 5-(5-Phospho-D-ribosylaminoformimino)-1-(5-phosphoribosyl)-imidazole-4-carboxamide (R04037, EC 3.5.4.19). Catalysed by phosphoribosyl-AMP cyclohydrolase: CJ010_20425.
4. 5-(5-Phospho-D-ribosylaminoformimino)-1-(5-phosphoribosyl)-imidazole-4-carboxamide <=> N-(5'-Phospho-D-1'-ribulosylformimino)-5-amino-1-(5''-phospho-D-ribosyl)-4-imidazolecarboxamide (R04640, EC 5.3.1.16). Catalysed by phosphoribosylformimino-5-aminoimidazole carboxamide ribotide isomerase: hisA (CJ010_20435).
5. N-(5'-Phospho-D-1'-ribulosylformimino)-5-amino-1-(5''-phospho-D-ribosyl)-4-imidazolecarboxamide => D-erythro-1-(Imidazol-4-yl)glycerol 3-phosphate. N-(5'-Phospho-D-1'-ribulosylformimino)-5-amino-1-(5''-phospho-D-ribosyl)-4-imidazolecarboxamide + L-Glutamine <=> D-erythro-1-(Imidazol-4-yl)glycerol 3-phosphate + 1-(5'-Phosphoribosyl)-5-amino-4-imidazolecarboxamide + L-Glutamate (R04558, EC 4.3.2.10). Catalysed by imidazole glycerol-phosphate synthase subunit HisF: CJ010_20430; imidazole glycerol-phosphate synthase subunit HisH: hisH (CJ010_20440).
6. D-erythro-1-(Imidazol-4-yl)glycerol 3-phosphate => 3-(Imidazol-4-yl)-2-oxopropyl phosphate. D-erythro-1-(Imidazol-4-yl)glycerol 3-phosphate <=> 3-(Imidazol-4-yl)-2-oxopropyl phosphate + H2O (R03457, EC 4.2.1.19). Catalysed by imidazoleglycerol-phosphate dehydratase: CJ010_20445.
7. 3-(Imidazol-4-yl)-2-oxopropyl phosphate <=> L-Histidinol phosphate. L-Histidinol phosphate + 2-Oxoglutarate <=> 3-(Imidazol-4-yl)-2-oxopropyl phosphate + L-Glutamate (R03243, EC 2.6.1.9). Catalysed by histidinol-phosphate aminotransferase: CJ010_06445, CJ010_20450.
8. L-Histidinol phosphate => L-Histidinol. L-Histidinol phosphate + H2O <=> L-Histidinol + Orthophosphate (R03013, EC 3.1.3.15). Catalysed by histidinol-phosphatase: hisN (CJ010_22170).
9. L-Histidinol => L-Histidinal. L-Histidinol + NAD+ <=> L-Histidinal + NADH + H+ (R03012, EC 1.1.1.23). Catalysed by histidinol dehydrogenase: hisD (CJ010_04990).
10. L-Histidinal => L-Histidine. L-Histidinal + H2O + NAD+ <=> L-Histidine + NADH + H+ (R01163, EC 1.1.1.23). Catalysed by histidinol dehydrogenase: hisD.

Histidine degradation, histidine => N-formiminoglutamate => glutamate (module M00045, complete in this genome)
1. L-Histidine => Urocanate. L-Histidine <=> Urocanate + Ammonia (R01168, EC 4.3.1.3). Catalysed by histidine ammonia-lyase: hutH (CJ010_16365).
2. Urocanate => 4-Imidazolone-5-propanoate. 4-Imidazolone-5-propanoate <=> Urocanate + H2O (R02914, EC 4.2.1.49). Catalysed by urocanate hydratase: hutU (CJ010_16360).
3. 4-Imidazolone-5-propanoate => N-Formimino-L-glutamate. 4-Imidazolone-5-propanoate + H2O <=> N-Formimino-L-glutamate (R02288, EC 3.5.2.7). Catalysed by imidazolonepropionase: CJ010_16350.
4. N-Formimino-L-glutamate => N-Formyl-L-glutamate. Reaction R02286. No gene is listed for this step.
5. N-Formyl-L-glutamate => L-Glutamate. Reaction R00525. No gene is listed for this step.
  Alternative to steps 4-5: N-Formimino-L-glutamate => L-Glutamate. N-Formimino-L-glutamate + H2O <=> L-Glutamate + Formamide (R02285, EC 3.5.3.8). Catalysed by formiminoglutamase: CJ010_16355.

Further reactions
  L-Histidine => Hercynine. L-Histidine + 3 S-Adenosyl-L-methionine + H+ <=> Hercynine + 3 S-Adenosyl-L-homocysteine (R01169, EC 2.1.1.44). Catalysed by L-histidine Nalpha-methyltransferase: egtD (CJ010_04380).
  Imidazole-4-acetaldehyde => Imidazole-4-acetate. Imidazole-4-acetaldehyde + NAD+ + H2O <=> Imidazole-4-acetate + NADH + H+ (R04065, EC 1.2.1.3). Catalysed by aldehyde dehydrogenase (NAD+): CJ010_01395, CJ010_17830.
  N-Methylhistamine => Methylimidazole acetaldehyde. N-Methylhistamine + H2O + Oxygen <=> Methylimidazole acetaldehyde + Ammonia + Hydrogen peroxide (R04674, EC 1.4.3.4). Catalysed by monoamine oxidase: CJ010_17510.

Compounds on the reference map, across all species
L-Glutamate; 2-Oxoglutarate; L-Aspartate; 5-Phospho-alpha-D-ribose 1-diphosphate; L-Histidine; Carnosine; Histamine; N-Formimino-L-glutamate; Urocanate; L-Histidinol; N-Formyl-L-aspartate; N-Formyl-L-glutamate; L-Histidinol phosphate; N(pi)-Methyl-L-histidine; beta-Alanyl-N(pi)-methyl-L-histidine; 3-(Imidazol-4-yl)-2-oxopropyl phosphate; L-Histidinal; 1-(5-Phospho-D-ribosyl)-ATP; Phosphoribosyl-AMP; Imidazole-4-acetate; Imidazol-5-yl-pyruvate; N-Formimino-L-aspartate; 4-Imidazolone-5-propanoate; 1-(5-Phosphoribosyl)imidazole-4-acetate; D-erythro-1-(Imidazol-4-yl)glycerol 3-phosphate; 1-(5'-Phosphoribosyl)-5-amino-4-imidazolecarboxamide; 5-(5-Phospho-D-ribosylaminoformimino)-1-(5-phosphoribosyl)-imidazole-4-carboxamide; N-(5'-Phospho-D-1'-ribulosylformimino)-5-amino-1-(5''-phospho-D-ribosyl)-4-imidazolecarboxamide; N-Methylhistamine; Imidazole-4-acetaldehyde; (1-Ribosylimidazole)-4-acetate; 4-Imidazolone-5-acetate; 4-(beta-Acetylaminoethyl)imidazole; Hydantoin-5-propionate; Imidazole lactate; Ergothioneine; Thiourocanic acid; 4-Oxoglutaramate; Hercynine; Methylimidazole acetaldehyde; Methylimidazoleacetic acid; N-Carbamyl-L-glutamate; Isoglutamine; Formylisoglutamine; Dihydrourocanate; S-(Hercyn-2-yl)-L-cysteine S-oxide; gamma-L-Glutamyl-S-(hercyn-2-yl)-L-cysteine S-oxide

Modules complete in this genome
  Histidine biosynthesis, PRPP => histidine (M00026)
  Histidine degradation, histidine => N-formiminoglutamate => glutamate (M00045)

Related pathways
  Pentose phosphate pathway; Purine metabolism; Alanine, aspartate and glutamate metabolism
